Gut microbiome atlas model msp_0693: alpha-Linolenic acid metabolism
Organism: unclassified Lachnoclostridium (metagenomic species pangenome msp_0693)
3 reactions.
The model file names no subsystems; reactions are grouped by the subsystem or pathway that their identifiers have in BiGG, VMH, KEGG or MetaCyc, so a group may be only a fragment of its pathway.

1. rxn07680, EC 1.1.1.35, 1.1.1.211
   NADH + H+ + 3-Oxo-OPC8-CoA → NAD + 3-Hydroxy-OPC8-CoA  (cytosol)

2. rxn07684, EC 1.1.1.35, 1.1.1.211
   NADH + H+ + 3-Oxo-OPC6-CoA → NAD + 3-Hydroxy-OPC6-CoA  (cytosol)

3. rxn07688, EC 1.1.1.35, 1.1.1.211
   NADH + H+ + 3-Oxo-OPC4-CoA → NAD + 3-Hydroxy-OPC4-CoA  (cytosol)